A KEGG organism pathway
Organism: Microbacterium wangruii (Prokaryotes > Bacteria > Actinomycetota > Microbacterium)
Genes are placed on KEGG's reference pathway by orthology. The organism may not use every step.
Only part of this genome's gene assignments is listed here.

[Reactions]
  L-Glutamate => L-Glutamyl-tRNA(Glu). tRNA(Glu) + L-Glutamate + ATP <=> L-Glutamyl-tRNA(Glu) + Diphosphate + AMP (R05578, EC 6.1.1.17). Catalysed by glutamyl-tRNA synthetase: gltX (QNO26_08930).
  5-Aminolevulinate => Porphobilinogen. 2 5-Aminolevulinate <=> Porphobilinogen + 2 H2O (R00036, EC 4.2.1.24). Catalysed by porphobilinogen synthase: hemB (QNO26_01190).
  Porphobilinogen => Hydroxymethylbilane. 4 Porphobilinogen + H2O <=> Hydroxymethylbilane + 4 Ammonia (R00084, EC 2.5.1.61). Catalysed by hydroxymethylbilane synthase: hemC (QNO26_01180).
  Uroporphyrinogen III => Coproporphyrinogen III. Uroporphyrinogen III <=> Coproporphyrinogen III + 4 CO2 (R03197, EC 4.1.1.37). Catalysed by uroporphyrinogen decarboxylase: hemE (QNO26_01150).
  Uroporphyrinogen I => Coproporphyrinogen I. Uroporphyrinogen I <=> Coproporphyrinogen I + 4 CO2 (R04972, EC 4.1.1.37). Catalysed by uroporphyrinogen decarboxylase: hemE.
  Heme => Heme O. Heme + H2O + trans,trans-Farnesyl diphosphate <=> Heme O + Diphosphate (R07411, EC 2.5.1.141). Catalysed by heme o synthase: QNO26_09400.

This pathway is Porphyrin metabolism - Microbacterium wangruii.
KEGG pathway mwn00860
Class: Metabolism > Metabolism of cofactors and vitamins
